Pathway: Butanoate metabolism - Hydrogenobaculum sp. Y04AAS1
KEGG pathway hya00650
Organism: Hydrogenobaculum sp. Y04AAS1 (Prokaryotes > Bacteria > Aquificota > Hydrogenobaculum)
Projected from a reference pathway through KEGG orthologs, so not all of it need apply to this organism.
Class: Metabolism > Carbohydrate metabolism

Reactions:
4-Aminobutanoate <=> Succinate semialdehyde. 4-Aminobutanoate + 2-Oxoglutarate <=> Succinate semialdehyde + L-Glutamate (R01648, EC 2.6.1.19). Catalysed by 4-aminobutyrate aminotransferase / (S)-3-amino-2-methylpropionate transaminase / 5-aminovalerate transaminase: HY04AAS1_0033.
Pyruvate => (S)-2-Acetolactate. (S)-2-Acetolactate + CO2 <=> 2 Pyruvate (R00226, EC 2.2.1.6). Catalysed by acetolactate synthase I/II/III large subunit: HY04AAS1_1203; acetolactate synthase I/III small subunit: HY04AAS1_1202.
Pyruvate => Acetyl-CoA. 2 Reduced ferredoxin + Acetyl-CoA + CO2 + 2 H+ <=> 2 Oxidized ferredoxin + Pyruvate + CoA (R01196, EC 1.2.7.1, 1.2.7.11). Catalysed by pyruvate ferredoxin oxidoreductase alpha subunit: HY04AAS1_0042, HY04AAS1_1635; pyruvate ferredoxin oxidoreductase beta subunit: HY04AAS1_0041, HY04AAS1_1636; pyruvate ferredoxin oxidoreductase delta subunit: HY04AAS1_0039; pyruvate ferredoxin oxidoreductase gamma subunit: HY04AAS1_0040, HY04AAS1_1637; 2-oxoglutarate/2-oxoacid ferredoxin oxidoreductase subunit alpha: HY04AAS1_0082, HY04AAS1_1436; 2-oxoglutarate/2-oxoacid ferredoxin oxidoreductase subunit beta: HY04AAS1_0537, HY04AAS1_1437.
